A KEGG organism pathway
Organism: Sarcophilus harrisii (Tasmanian devil) (Eukaryotes > Animals > Mammals > other Metatheria)
Derived from the reference map by orthology, which does not show that the pathway is active here.

## Interactions and regulation (reference wiring, genes placed by orthology)
* Key: -> activation, -| inhibition, => induced expression, =| repressed expression, --- binding, -+- dissociation, ..> indirect effect, -/- lost interaction, ... state change.
* F11R/JAM2/JAM3 --- TJP1
* ADAM17 -> HBEGF
* HBEGF -> EGFR
* CXCL8 -> 100921946 [CXCR1]/100922206 [CXCR2]
* 100921946 [CXCR1]/100922206 [CXCR2] ..> ADAM10/100925760 [ADAM10]
* ADAM10/100925760 [ADAM10] -> HBEGF
* CSK -| SRC/LYN
* PAK1 -> MAP3K14
* PAK1 ..> MAP2K4 (phosphorylation)
* MAP3K14 -> the complex of CHUK + IKBKG + IKBKB (phosphorylation)
* MAP2K4 -> MAPK9/MAPK10/MAPK8 (phosphorylation)
* MAPK9/MAPK10/MAPK8 -> JUN
* JUN => CXCL8; 100915440 [CXCL1_2_3]
* CHUK phosphorylates NFKBIA
* NFKBIA -+- NFKB1/RELA
* NFKB1/RELA => 100915440 [CXCL1_2_3]; CXCL8
* IKBKB phosphorylates NFKBIA
* MAPK14 group (MAPK14, MAPK13, MAPK12, MAPK11) => CXCL8; 100915440 [CXCL1_2_3]
* PTPRZ1 ..> GIT1 (phosphorylation)
* NOD1 ..> NFKB1/RELA
* ATP6V1H group (ATP6V1H, ATP6V1A, ATP6V0D2, ATP6V0D1, ATP6V1B2, ATP6V1B1, ATP6V1C1, ATP6V1C2, ATP6V1D, ATP6V1E1, ATP6V1F, ATP6V1G3, ATP6V1G2, ATP6V1G1, ATP6V0E1, TCIRG1, ATP6V0A1, ATP6V0A4, ATP6V0A2, ATP6V0C, ATP6V0B, ATP6AP1, 100930285 [ATPeV0E]) is linked to H+ (relation type not given)

## Genes
* PLCG1 (100923119): 1-phosphatidylinositol 4,5-bisphosphate phosphodiesterase gamma-1 isoform X1 [K01116; EC 3.1.4.11]
* ATP6V1H (100931636): V-type proton ATPase subunit H isoform X1 [K02144]
* ATP6V1A (100934335): V-type proton ATPase catalytic subunit A [K02145; EC 7.1.2.2]
* ATP6V0D2 (100913849): V-type proton ATPase subunit d 2 [K02146]
* ATP6V0D1 (100928254): V-type proton ATPase subunit d 1 isoform X1 [K02146]
* ATP6V1B2 (100930744): V-type proton ATPase subunit B, brain isoform [K02147]
* ATP6V1B1 (100931454): V-type proton ATPase subunit B, kidney isoform [K02147]
* ATP6V1C1 (100915395): V-type proton ATPase subunit C 1 [K02148]
* ATP6V1C2 (100924709): V-type proton ATPase subunit C 2 isoform X1 [K02148]
* ATP6V1D (100920765): V-type proton ATPase subunit D [K02149]
* ATP6V1E1 (100927023): V-type proton ATPase subunit E 1 [K02150]
* ATP6V1F (100934113): V-type proton ATPase subunit F [K02151]
* ATP6V1G3 (100913521): V-type proton ATPase subunit G 3 [K02152]
* ATP6V1G2 (100921352): V-type proton ATPase subunit G 2 isoform X2 [K02152]
* ATP6V1G1 (100923734): V-type proton ATPase subunit G 1 [K02152]
* ATP6V0E1 (100924440): V-type proton ATPase subunit e 1 [K02153]
* 100930285: V-type proton ATPase subunit e 2 [K02153]
* TCIRG1 (100917978): V-type proton ATPase 116 kDa subunit a [K02154]
* ATP6V0A1 (100919520): V-type proton ATPase 116 kDa subunit a isoform X1 [K02154]
* ATP6V0A4 (100934805): V-type proton ATPase 116 kDa subunit a [K02154]
* ATP6V0A2 (105749382): V-type proton ATPase 116 kDa subunit a [K02154]
* ATP6V0C (100924463): V-type proton ATPase 16 kDa proteolipid subunit [K02155]
* CASP3 (100922500): caspase-3 [K02187; EC 3.4.22.56]
* 100922757: caspase-3-like [K02187; EC 3.4.22.56]
* NFKB1 (100917619): nuclear factor NF-kappa-B p105 subunit isoform X1 [K02580]
* ATP6V0B (100918992): V-type proton ATPase 21 kDa proteolipid subunit [K03661]
* ATP6AP1 (100924079): V-type proton ATPase subunit S1 [K03662]
* 100921946: C-X-C chemokine receptor type 1 [K04175]
* EGFR (100914017): epidermal growth factor receptor isoform X1 [K04361; EC 2.7.10.1]
* RAC1 (100919657): ras-related C3 botulinum toxin substrate 1 isoform X1 [K04392]
* CDC42 (100918370): cell division control protein 42 homolog isoform X1 [K04393]
* PAK1 (100928883): serine/threonine-protein kinase PAK 1 [K04409; EC 2.7.11.1]
* MAP2K4 (100931587): dual specificity mitogen-activated protein kinase kinase 4 isoform X1 [K04430; EC 2.7.12.2]
* MAPK9 (100924267): mitogen-activated protein kinase 9 isoform X1 [K04440; EC 2.7.11.24]
* MAPK10 (100928480): mitogen-activated protein kinase 10 isoform X1 [K04440; EC 2.7.11.24]
* MAPK8 (100930815): mitogen-activated protein kinase 8 isoform X1 [K04440; EC 2.7.11.24]
* MAPK14 (100925013): mitogen-activated protein kinase 14 isoform X2 [K04441; EC 2.7.11.24]
* MAPK13 (100925447): mitogen-activated protein kinase 13 [K04441; EC 2.7.11.24]
* MAPK12 (100928729): mitogen-activated protein kinase 12 isoform X1 [K04441; EC 2.7.11.24]
* MAPK11 (100928990): LOW QUALITY PROTEIN: mitogen-activated protein kinase 11 [K04441; EC 2.7.11.24]
* JUN (116423739): transcription factor AP-1 [K04448]
* MAP3K14 (100918124): mitogen-activated protein kinase kinase kinase 14 [K04466; EC 2.7.11.25]
* CHUK (100913624): inhibitor of nuclear factor kappa-B kinase subunit alpha isoform X1 [K04467; EC 2.7.11.10]
* NFKBIA (100919027): LOW QUALITY PROTEIN: NF-kappa-B inhibitor alpha [K04734]
* RELA (100932473): transcription factor p65 [K04735]
* 100922206: C-X-C chemokine receptor type 2 [K05050]
* MET (100917007): hepatocyte growth factor receptor [K05099; EC 2.7.10.1]
* 100915440: growth-regulated alpha protein [K05505]
* TJP1 (100924427): tight junction protein ZO-1 isoform X1 [K05701]
* SRC (100926529): proto-oncogene tyrosine-protein kinase Src isoform X3 [K05704; EC 2.7.10.2]
* CSK (100924855): tyrosine-protein kinase CSK [K05728; EC 2.7.10.4]
* GIT1 (100920391): ARF GTPase-activating protein GIT1 [K05737]
* LYN (100929196): tyrosine-protein kinase Lyn isoform X1 [K05854; EC 2.7.10.2]
* PLCG2 (100919206): 1-phosphatidylinositol 4,5-bisphosphate phosphodiesterase gamma-2 isoform X2 [K05859; EC 3.1.4.11]
* ADAM17 (100926795): disintegrin and metalloproteinase domain-containing protein 17 [K06059; EC 3.4.24.86]
* F11R (100920907): junctional adhesion molecule A [K06089]
* ADAM10 (100913194): disintegrin and metalloproteinase domain-containing protein 10 isoform X1 [K06704; EC 3.4.24.81]
* 100925760: disintegrin and metalloproteinase domain-containing protein 10-like [K06704; EC 3.4.24.81]
* JAM2 (100916278): junctional adhesion molecule B [K06735]
* JAM3 (100934598): junctional adhesion molecule C isoform X1 [K06785]
* IKBKB (100928932): inhibitor of nuclear factor kappa-B kinase subunit beta isoform X1 [K07209; EC 2.7.11.10]
* IKBKG (100926701): NF-kappa-B essential modulator isoform X3 [K07210]
* 100915682: LOW QUALITY PROTEIN: tyrosine-protein phosphatase non-receptor type 11 [K07293; EC 3.1.3.48]
* PTPN11 (100930062): tyrosine-protein phosphatase non-receptor type 11 isoform X1 [K07293; EC 3.1.3.48]
* PTPRZ1 (100922748): receptor-type tyrosine-protein phosphatase zeta isoform X1 [K08114; EC 3.1.3.48]
* HBEGF (100933188): proheparin-binding EGF-like growth factor [K08523]
* NOD1 (100920057): LOW QUALITY PROTEIN: nucleotide-binding oligomerization domain-containing protein 1 [K08727]
* CXCL8 (100933600): interleukin-8 [K10030]

The pathway described above: Epithelial cell signaling in Helicobacter pylori infection - Sarcophilus harrisii (Tasmanian devil)
KEGG pathway shr05120
Class: Human Diseases > Infectious disease: bacterial

Two major virulence factors of H. pylori are the vacuolating cytotoxin (VacA) and the cag type-IV secretion system (T4SS) and its translocated effector protein, cytotoxin-associated antigen A (CagA). VacA binds to lipid rafts and glycosylphosphatidylinositol-anchored proteins (GPI-APs) of the target cell membrane. After insertion into the plasma membrane, VacA channels are endocytosed and eventually reach late endosomal compartments, increasing their permeability to anions with enhancement of the electrogenic vacuolar ATPase (v-ATPase) proton pump. In the presence of weak bases, osmotically active acidotropic ions will accumulate in the endosomes. This leads to water influx and vesicle swelling, an essential step in vacuole formation. In addition, it is reported that the VacA cleavage product binds to the tyrosine phosphatase receptor zeta (Ptprz) on epithelial cells and the induced signaling leads to the phosphorylation of the G protein-coupled receptor kinase-interactor 1 (Git1) and induces ulcerogenesis in mice. The other virulence factor cag T4SS mediates the translocation of the effector protein CagA, which is subsequently phosphorylated by a Src kinase. Phosphorylated CagA interacts with the protein tyrosine phosphatase SHP-2, thus stimulating its phosphatase activity. Activated SHP-2 is able to induce MAPK signalling through Ras/Raf-dependent and -independent mechanisms. Deregulation of this pathway by CagA may lead to abnormal proliferation and movement of gastric epithelial cells.
